Atrazine degradation in Chlamydomonas reinhardtii
Subsystem of Path2Models BMID000000140487, a genome-scale metabolic model of Chlamydomonas reinhardtii. It holds 1 reaction and 1 gene.
The model assigns no subsystems; reactions are grouped by the KEGG pathway of their KEGG reaction, so a group may be only a fragment of its pathway. Arrows are two-way because the pipeline did not curate directions.

1. 4-(Ethylamino)-2-hydroxy-6-(isopropylamino)-1,3,5-triazine ethylaminohydrolase (MNXR6544_i), EC 3.5.99.3
   H(+) + 4-ethylamino-6-isopropylamino-1,3,5-triazin-2-ol + H2O <=> N-isopropylammelide + ethylamine  (intracellular)
   Genes: CHLRE_16g679150v5 [CHLREDRAFT_191584]
   KEGG R05559